# Protein modification > phosphorylation > TKL protein kinase superfamily > RLCK-VII receptor-like protein kinase families

Organism: Oryza sativa ssp. indica
Source: MapMan bin assignment (PLAZA 5.0)

Protein modification > phosphorylation > TKL protein kinase superfamily > RLCK-VII receptor-like protein kinase families > receptor-like protein kinase (RLCK-VIIa) (47):
- OsR498G0917854200.01
- OsR498G0100587300.01
- OsR498G0509647100.01
- OsR498G0204428800.01
- OsR498G0305326300.01
- OsR498G0307292500.01
- OsR498G0509586800.01
- OsR498G0305709600.01
- OsR498G0714745300.01
- OsR498G0510998400.01
- OsR498G1220824700.01
- OsR498G0205018400.01
- OsR498G0306001300.01
- OsR498G0204870400.01
- OsR498G0409078000.01
- OsR498G0611688600.01
- OsR498G0613334400.01
- OsR498G0202854300.01
- OsR498G0101429400.01
- OsR498G0305669400.01
- OsR498G0714925200.01
- OsR498G0305173100.01
- OsR498G0305298200.01
- OsR498G0511111400.01
- OsR498G1018800400.01
- OsR498G0613302400.01
- OsR498G0203912300.01
- OsR498G1018676700.01
- OsR498G1119338800.01
- OsR498G0917245900.01
- OsR498G0714991100.01
- OsR498G0917982500.01
- OsR498G0613265800.01
- OsR498G0408448500.01
- OsR498G0613117600.01
- OsR498G0510698900.01
- OsR498G0102780200.01
- OsR498G0305172900.01
- OsR498G0816238400.01
- OsR498G0306167000.01
- OsR498G1018643000.01
- OsR498G0102127700.01
- OsR498G0917547800.01
- OsR498G0409008400.01
- OsR498G0204492800.01
- OsR498G0715020300.01
- OsR498G0102657500.01

Protein modification > phosphorylation > TKL protein kinase superfamily > RLCK-VII receptor-like protein kinase families > receptor-like protein kinase (RLCK-VIIb) (1):
OsR498G0917296000.01

Identifier: 18.4.1.37
Parent bin: Protein modification > phosphorylation > TKL protein kinase superfamily
Child terms with annotated genes: Protein modification > phosphorylation > TKL protein kinase superfamily > RLCK-VII receptor-like protein kinase families > receptor-like protein kinase (RLCK-VIIa) (47); Protein modification > phosphorylation > TKL protein kinase superfamily > RLCK-VII receptor-like protein kinase families > receptor-like protein kinase (RLCK-VIIb) (1)
